5,6-dimethylbenzimidazole biosynthesis I (aerobic)

Organism: Rhodobacter sphaeroides 2.4.1
Source: GCF_000012905Cyc 28.1 (computationally predicted pathway/genome database)

Reactions in order:
1. riboflavin + ATP => FMN + ADP + H+ (EC 2.7.1.26; RIBOFLAVINKIN-RXN)
   enzyme: FMN adenylyltransferase; riboflavin kinase, encoded by ribF (RSP_2304)
2. FMN + NAD(P)H + 2 H+ => FMNH2 + NAD(P)+ (EC 1.5.1.39; FMNREDUCT-RXN)
   enzyme: NADPH-dependent FMN reductase, encoded by RSP_3069
3. FMNH2 + dioxygen => 5,6-dimethylbenzimidazole + D-erythrose 4-phosphate + dialurate (EC 1.13.11.79; RXN-8771)
   enzyme: 5,6-dimethylbenzimidazole synthase, encoded by RSP_3218

Genes (3): ribF, RSP_3069, RSP_3218

Identifier: PWY-5523
Synonyms: DMB biosynthesis I
Pathway class: 5,6-Dimethylbenzimidazole Biosynthesis
Evidence: computational
